Transferases: transferring nitrogenous groups (EC 2.6) in the metabolic network seed_Seed176299_3 of Agrobacterium fabrum (strain C58 / ATCC 33970) (Agrobacterium tumefaciens (strain C58))

- O-Phospho-4-hydroxy-L-threonine:2-oxoglutarate aminotransferase (rxn03445): 2-oxoglutarate + 4-(phosphooxy)-L-threonine <=> (R)-3-hydroxy-2-oxo-4-phosphooxybutanoate + L-glutamate [cytoplasm]. Genes: peg.4333. EC 2.6.1.52
- N-Succinyl-L-2,6-diaminoheptanedioate:2-oxoglutarate amino-transferase (rxn03087): 2-oxoglutarate + N-succinyl-(2S,6S)-2,6-diaminopimelate <=> (S)-2-succinylamino-6-oxoheptanedioate + L-glutamate [cytoplasm]. EC 2.6.1.17
- pyridoxine 5'-phosphate synthase (rxn04070): 3-amino-2-oxopropyl phosphate + 1-deoxy-D-xylulose 5-phosphate => H(+) + pyridoxine 5'-phosphate + phosphate + 2 H2O [cytoplasm]. Genes: peg.380. EC 2.6.99.2
- L-Phenylalanine:2-oxoglutarate aminotransferase (rxn00493): 2-oxoglutarate + L-phenylalanine <=> 3-phenylpyruvate + L-glutamate [cytoplasm]. Genes: peg.1601 or peg.4184. EC 2.6.1.1, 2.6.1.42, 2.6.1.57, 2.6.1.9
- L-Alanine:3-oxopropanoate aminotransferase (rxn02925): L-alanine + 2-methyl-3-oxopropanoate <=> (S)-3-amino-2-methylpropanoate + pyruvate [cytoplasm]. Genes: peg.1592 or peg.3400 or peg.3491. EC 2.6.1.18
- L-tyrosine:2-oxoglutarate aminotransferase (rxn00527): 2-oxoglutarate + L-tyrosine <=> 3-(4-hydroxyphenyl)pyruvate + L-glutamate [cytoplasm]. Genes: peg.1601 or peg.4184. EC 2.6.1.1, 2.6.1.5, 2.6.1.57, 2.6.1.9
- L-glutamine:D-fructose-6-phosphate isomerase (deaminating) (rxn00555): beta-D-fructose 6-phosphate + L-glutamine <=> alpha-D-glucosamine 6-phosphate + L-glutamate [cytoplasm]. Genes: peg.148. EC 2.6.1.16
- L-arogenate:2-oxoglutarate aminotransferase (rxn01270): L-aspartate + prephenate <=> oxaloacetate + L-arogenate [cytoplasm]. Genes: peg.1601 or peg.4184. EC 2.6.1.1, 2.6.1.78
- 4-Hydroxy-L-glutamate:2-oxoglutarate aminotransferase (rxn02339): 4-hydroxy-2-oxoglutarate + L-glutamate <=> 2-oxoglutarate + (4S)-4-hydroxy-L-glutamate [cytoplasm]. Genes: peg.1442 or peg.2638 or peg.3852 or peg.52. EC 2.6.1.23
- S-Adenosyl-L-methionine:8-amino-7-oxononanoate aminotransferase (rxn02312): (7R,8S)-7,8-diammoniononanoate + S-adenosyl-4-methylsulfanyl-2-oxobutanoate <=> S-adenosyl-L-methionine + (8S)-8-amino-7-oxononanoate [cytoplasm]. Genes: peg.3418. EC 2.6.1.62
- 3-Phosphoserine:2-oxoglutarate aminotransferase (rxn02914): O-phospho-L-serine + 2-oxoglutarate <=> 3-phosphooxypyruvate + L-glutamate [cytoplasm]. Genes: peg.4333. EC 2.6.1.52
- L-Isoleucine:2-oxoglutarate aminotransferase (rxn01575): (S)-3-methyl-2-oxopentanoate + L-glutamate <=> L-isoleucine + 2-oxoglutarate [cytoplasm]. Genes: peg.1238. EC 2.6.1.42
- L-Aspartate:2-oxoglutarate aminotransferase (rxn00260): L-aspartate + 2-oxoglutarate <=> oxaloacetate + L-glutamate [cytoplasm]. Genes: peg.1442 or peg.2638 or peg.3852 or peg.52. EC 2.6.1.1
- L-Leucine:2-oxoglutarate aminotransferase (rxn00806): L-leucine + 2-oxoglutarate <=> 4-methyl-2-oxopentanoate + L-glutamate [cytoplasm]. Genes: peg.1238. EC 2.6.1.42
- 4-aminobutanoate:2-oxoglutarate aminotransferase (rxn01204): 2-oxoglutarate + 4-aminobutanoate <=> succinate semialdehyde + L-glutamate [cytoplasm]. Genes: peg.4524. EC 2.6.1.19
- N2-Acetyl-L-ornithine:2-oxoglutarate aminotransferase (rxn01637): N-acetyl-L-glutamate 5-semialdehyde + L-glutamate <=> 2-oxoglutarate + N(2)-acetyl-L-ornithine [cytoplasm]. Genes: peg.1262. EC 2.6.1.11
- chorismate:L-glutamine aminotransferase (rxn01257): 4-amino-4-deoxychorismate + L-glutamate <=> chorismate + L-glutamine [cytoplasm]. Genes: peg.2221 or peg.2723. EC 2.6.1.85
- D-Alanine:2-oxoglutarate aminotransferase (rxn00849): D-alanine + 2-oxoglutarate <=> pyruvate + D-glutamate [cytoplasm]. Genes: peg.2435 or peg.5098. EC 2.6.1.21
- 5-Amino-2-oxopentanoate:2-oxoglutarate aminotransferase (rxn02320): 2-oxoglutarate + L-histidinol phosphate <=> 3-(imidazol-4-yl)-2-oxopropyl phosphate + L-glutamate [cytoplasm]. Genes: peg.1601 or peg.4184. EC 2.6.1.9
- L-Alanine:3-oxopropanoate aminotransferase (rxn00656): L-alanine + 3-oxopropanoate <=> beta-alanine + pyruvate [cytoplasm]. Genes: peg.1592 or peg.3400 or peg.3491. EC 2.6.1.18
- L-Valine:2-oxoglutarate aminotransferase (rxn00903): L-valine + 2-oxoglutarate <=> 3-methyl-2-oxobutanoate + L-glutamate [cytoplasm]. Genes: peg.1238. EC 2.6.1.42
